Fatty acid degradation - Mercenaria mercenaria (northern quahog)
KEGG pathway mmer00071
Organism: Mercenaria mercenaria (northern quahog) (Eukaryotes > Animals > other Protostomes > Mollusks)
Derived from the reference map by orthology, which does not show that the pathway is active here.
Class: Metabolism > Lipid metabolism

## beta-Oxidation (module M00087, complete in this genome)
(1) Palmitoyl-CoA => trans-Hexadec-2-enoyl-CoA. Palmitoyl-CoA + FAD <=> trans-Hexadec-2-enoyl-CoA + FADH2 (R01279, EC 1.3.3.6, 1.3.8.7, 1.3.8.8, 1.3.8.9). Catalysed by acyl-CoA oxidase: 123530566, 123534499, 123539666, 123539667, 123539705; acyl-CoA dehydrogenase: 123546573; long-chain-acyl-CoA dehydrogenase: 123559484; very long chain acyl-CoA dehydrogenase: 123553917.
(2) trans-Hexadec-2-enoyl-CoA <=> (S)-3-Hydroxyhexadecanoyl-CoA. (S)-3-Hydroxyhexadecanoyl-CoA <=> trans-Hexadec-2-enoyl-CoA + H2O (R04738, EC 4.2.1.17). Catalysed by enoyl-CoA hydratase: 123563245; enoyl-CoA hydratase / 3-hydroxyacyl-CoA dehydrogenase / 3,2-trans-enoyl-CoA isomerase: 128546985; enoyl-CoA hydratase / long-chain 3-hydroxyacyl-CoA dehydrogenase: 123524417.
(3) (S)-3-Hydroxyhexadecanoyl-CoA <=> 3-Oxopalmitoyl-CoA. (S)-3-Hydroxyhexadecanoyl-CoA + NAD+ <=> 3-Oxopalmitoyl-CoA + NADH + H+ (R04737, EC 1.1.1.211, 1.1.1.35). Catalysed by 3-hydroxyacyl-CoA dehydrogenase: 123564946; enoyl-CoA hydratase / 3-hydroxyacyl-CoA dehydrogenase / 3,2-trans-enoyl-CoA isomerase: 128546985; enoyl-CoA hydratase / long-chain 3-hydroxyacyl-CoA dehydrogenase: 123524417.
(4) 3-Oxopalmitoyl-CoA <=> Tetradecanoyl-CoA + Acetyl-CoA. Tetradecanoyl-CoA + Acetyl-CoA <=> CoA + 3-Oxopalmitoyl-CoA (R03991, EC 2.3.1.16). Catalysed by acetyl-CoA acyltransferase 2: 123536504; acetyl-CoA acyltransferase: 123524418; acetyl-CoA acyltransferase 1: 123531470.
(5) Tetradecanoyl-CoA => trans-Tetradec-2-enoyl-CoA. Tetradecanoyl-CoA + FAD <=> trans-Tetradec-2-enoyl-CoA + FADH2 (R03990, EC 1.3.3.6, 1.3.8.7, 1.3.8.8, 1.3.8.9). Catalysed by acyl-CoA oxidase: 123530566, 123534499, 123539666, 123539667, 123539705; acyl-CoA dehydrogenase: 123546573; long-chain-acyl-CoA dehydrogenase: 123559484; very long chain acyl-CoA dehydrogenase: 123553917.
(6) trans-Tetradec-2-enoyl-CoA <=> (S)-3-Hydroxytetradecanoyl-CoA. (S)-3-Hydroxytetradecanoyl-CoA <=> trans-Tetradec-2-enoyl-CoA + H2O (R04740, EC 4.2.1.17). Catalysed by enoyl-CoA hydratase: 123563245; enoyl-CoA hydratase / 3-hydroxyacyl-CoA dehydrogenase / 3,2-trans-enoyl-CoA isomerase: 128546985; enoyl-CoA hydratase / long-chain 3-hydroxyacyl-CoA dehydrogenase: 123524417.
(7) (S)-3-Hydroxytetradecanoyl-CoA <=> 3-Oxotetradecanoyl-CoA. (S)-3-Hydroxytetradecanoyl-CoA + NAD+ <=> 3-Oxotetradecanoyl-CoA + NADH (R04739, EC 1.1.1.211, 1.1.1.35). Catalysed by 3-hydroxyacyl-CoA dehydrogenase: 123564946; enoyl-CoA hydratase / 3-hydroxyacyl-CoA dehydrogenase / 3,2-trans-enoyl-CoA isomerase: 128546985; enoyl-CoA hydratase / long-chain 3-hydroxyacyl-CoA dehydrogenase: 123524417.
(8) 3-Oxotetradecanoyl-CoA <=> Lauroyl-CoA + Acetyl-CoA. Lauroyl-CoA + Acetyl-CoA <=> CoA + 3-Oxotetradecanoyl-CoA (R03858, EC 2.3.1.16). Catalysed by acetyl-CoA acyltransferase 2: 123536504; acetyl-CoA acyltransferase: 123524418; acetyl-CoA acyltransferase 1: 123531470.
(9) Lauroyl-CoA => 2-trans-Dodecenoyl-CoA. Lauroyl-CoA + FAD <=> 2-trans-Dodecenoyl-CoA + FADH2 (R03857, EC 1.3.3.6, 1.3.8.7, 1.3.8.8). Catalysed by acyl-CoA oxidase: 123530566, 123534499, 123539666, 123539667, 123539705; acyl-CoA dehydrogenase: 123546573; long-chain-acyl-CoA dehydrogenase: 123559484.
(10) 2-trans-Dodecenoyl-CoA <=> (S)-3-Hydroxydodecanoyl-CoA. (S)-3-Hydroxydodecanoyl-CoA <=> 2-trans-Dodecenoyl-CoA + H2O (R04170, EC 4.2.1.17). Catalysed by enoyl-CoA hydratase: 123563245; enoyl-CoA hydratase / 3-hydroxyacyl-CoA dehydrogenase / 3,2-trans-enoyl-CoA isomerase: 128546985; enoyl-CoA hydratase / long-chain 3-hydroxyacyl-CoA dehydrogenase: 123524417.
(11) (S)-3-Hydroxydodecanoyl-CoA <=> 3-Oxododecanoyl-CoA. (S)-3-Hydroxydodecanoyl-CoA + NAD+ <=> 3-Oxododecanoyl-CoA + NADH + H+ (R04741, EC 1.1.1.211, 1.1.1.35). Catalysed by 3-hydroxyacyl-CoA dehydrogenase: 123564946; enoyl-CoA hydratase / 3-hydroxyacyl-CoA dehydrogenase / 3,2-trans-enoyl-CoA isomerase: 128546985; enoyl-CoA hydratase / long-chain 3-hydroxyacyl-CoA dehydrogenase: 123524417.
(12) 3-Oxododecanoyl-CoA <=> Decanoyl-CoA + Acetyl-CoA. Decanoyl-CoA + Acetyl-CoA <=> CoA + 3-Oxododecanoyl-CoA (R04742, EC 2.3.1.16). Catalysed by acetyl-CoA acyltransferase 2: 123536504; acetyl-CoA acyltransferase: 123524418; acetyl-CoA acyltransferase 1: 123531470.
(13) Decanoyl-CoA => trans-Dec-2-enoyl-CoA. Decanoyl-CoA + FAD <=> trans-Dec-2-enoyl-CoA + FADH2 (R04754, EC 1.3.3.6, 1.3.8.7, 1.3.8.8). Catalysed by acyl-CoA oxidase: 123530566, 123534499, 123539666, 123539667, 123539705; acyl-CoA dehydrogenase: 123546573; long-chain-acyl-CoA dehydrogenase: 123559484.
(14) trans-Dec-2-enoyl-CoA <=> (S)-Hydroxydecanoyl-CoA. (S)-Hydroxydecanoyl-CoA <=> trans-Dec-2-enoyl-CoA + H2O (R04744, EC 4.2.1.17). Catalysed by enoyl-CoA hydratase: 123563245; enoyl-CoA hydratase / 3-hydroxyacyl-CoA dehydrogenase / 3,2-trans-enoyl-CoA isomerase: 128546985; enoyl-CoA hydratase / long-chain 3-hydroxyacyl-CoA dehydrogenase: 123524417.
(15) (S)-Hydroxydecanoyl-CoA <=> 3-Oxodecanoyl-CoA. (S)-Hydroxydecanoyl-CoA + NAD+ <=> 3-Oxodecanoyl-CoA + NADH + H+ (R04743, EC 1.1.1.211, 1.1.1.35). Catalysed by 3-hydroxyacyl-CoA dehydrogenase: 123564946; enoyl-CoA hydratase / 3-hydroxyacyl-CoA dehydrogenase / 3,2-trans-enoyl-CoA isomerase: 128546985; enoyl-CoA hydratase / long-chain 3-hydroxyacyl-CoA dehydrogenase: 123524417.
(16) 3-Oxodecanoyl-CoA <=> Octanoyl-CoA + Acetyl-CoA. Octanoyl-CoA + Acetyl-CoA <=> CoA + 3-Oxodecanoyl-CoA (R03778, EC 2.3.1.16). Catalysed by acetyl-CoA acyltransferase 2: 123536504; acetyl-CoA acyltransferase: 123524418; acetyl-CoA acyltransferase 1: 123531470.
(17) Octanoyl-CoA => trans-Oct-2-enoyl-CoA. Octanoyl-CoA + FAD <=> trans-Oct-2-enoyl-CoA + FADH2 (R03777, EC 1.3.3.6, 1.3.8.7, 1.3.8.8). Catalysed by acyl-CoA oxidase: 123530566, 123534499, 123539666, 123539667, 123539705; acyl-CoA dehydrogenase: 123546573; long-chain-acyl-CoA dehydrogenase: 123559484.
(18) trans-Oct-2-enoyl-CoA <=> (S)-3-Hydroxyoctanoyl-CoA. (S)-3-Hydroxyoctanoyl-CoA <=> trans-Oct-2-enoyl-CoA + H2O (R04746, EC 4.2.1.17). Catalysed by enoyl-CoA hydratase: 123563245; enoyl-CoA hydratase / 3-hydroxyacyl-CoA dehydrogenase / 3,2-trans-enoyl-CoA isomerase: 128546985; enoyl-CoA hydratase / long-chain 3-hydroxyacyl-CoA dehydrogenase: 123524417.
(19) (S)-3-Hydroxyoctanoyl-CoA <=> 3-Oxooctanoyl-CoA. (S)-3-Hydroxyoctanoyl-CoA + NAD+ <=> 3-Oxooctanoyl-CoA + NADH + H+ (R04745, EC 1.1.1.211, 1.1.1.35). Catalysed by 3-hydroxyacyl-CoA dehydrogenase: 123564946; enoyl-CoA hydratase / 3-hydroxyacyl-CoA dehydrogenase / 3,2-trans-enoyl-CoA isomerase: 128546985; enoyl-CoA hydratase / long-chain 3-hydroxyacyl-CoA dehydrogenase: 123524417.
(20) 3-Oxooctanoyl-CoA <=> Hexanoyl-CoA + Acetyl-CoA. Hexanoyl-CoA + Acetyl-CoA <=> CoA + 3-Oxooctanoyl-CoA (R04747, EC 2.3.1.16). Catalysed by acetyl-CoA acyltransferase 2: 123536504; acetyl-CoA acyltransferase: 123524418; acetyl-CoA acyltransferase 1: 123531470.
(21) Hexanoyl-CoA => trans-Hex-2-enoyl-CoA. Hexanoyl-CoA + FAD <=> trans-Hex-2-enoyl-CoA + FADH2 (R04751, EC 1.3.3.6, 1.3.8.1, 1.3.8.5, 1.3.8.7, 1.3.8.8). Catalysed by acyl-CoA oxidase: 123530566, 123534499, 123539666, 123539667, 123539705; butyryl-CoA dehydrogenase: 123534001; acyl-CoA dehydrogenase: 123546573; long-chain-acyl-CoA dehydrogenase: 123559484; short-chain 2-methylacyl-CoA dehydrogenase: 123546362.
(22) trans-Hex-2-enoyl-CoA <=> (S)-Hydroxyhexanoyl-CoA. (S)-Hydroxyhexanoyl-CoA <=> trans-Hex-2-enoyl-CoA + H2O (R04749, EC 4.2.1.17). Catalysed by enoyl-CoA hydratase: 123563245; enoyl-CoA hydratase / 3-hydroxyacyl-CoA dehydrogenase / 3,2-trans-enoyl-CoA isomerase: 128546985; enoyl-CoA hydratase / long-chain 3-hydroxyacyl-CoA dehydrogenase: 123524417.
(23) (S)-Hydroxyhexanoyl-CoA <=> 3-Oxohexanoyl-CoA. (S)-Hydroxyhexanoyl-CoA + NAD+ <=> 3-Oxohexanoyl-CoA + NADH + H+ (R04748, EC 1.1.1.211, 1.1.1.35). Catalysed by 3-hydroxyacyl-CoA dehydrogenase: 123564946; enoyl-CoA hydratase / 3-hydroxyacyl-CoA dehydrogenase / 3,2-trans-enoyl-CoA isomerase: 128546985; enoyl-CoA hydratase / long-chain 3-hydroxyacyl-CoA dehydrogenase: 123524417.
(24) 3-Oxohexanoyl-CoA <=> Butanoyl-CoA + Acetyl-CoA. Acetyl-CoA + Butanoyl-CoA <=> CoA + 3-Oxohexanoyl-CoA (R01177, EC 2.3.1.16, 2.3.1.9). Catalysed by acetyl-CoA C-acetyltransferase: 123551382, 123552205, 123552230, 128551464; acetyl-CoA acyltransferase 2: 123536504; acetyl-CoA acyltransferase: 123524418; acetyl-CoA acyltransferase 1: 123531470.
(25) Butanoyl-CoA => Crotonoyl-CoA. Butanoyl-CoA + FAD <=> FADH2 + Crotonoyl-CoA (R01175, EC 1.3.3.6, 1.3.8.1, 1.3.8.7). Catalysed by acyl-CoA oxidase: 123530566, 123534499, 123539666, 123539667, 123539705; butyryl-CoA dehydrogenase: 123534001; acyl-CoA dehydrogenase: 123546573; short-chain 2-methylacyl-CoA dehydrogenase: 123546362.
(26) Crotonoyl-CoA <=> (S)-3-Hydroxybutanoyl-CoA. (S)-3-Hydroxybutanoyl-CoA <=> Crotonoyl-CoA + H2O (R03026, EC 4.2.1.17). Catalysed by enoyl-CoA hydratase: 123563245; enoyl-CoA hydratase / 3-hydroxyacyl-CoA dehydrogenase / 3,2-trans-enoyl-CoA isomerase: 128546985; enoyl-CoA hydratase / long-chain 3-hydroxyacyl-CoA dehydrogenase: 123524417.
(27) (S)-3-Hydroxybutanoyl-CoA <=> Acetoacetyl-CoA. (S)-3-Hydroxybutanoyl-CoA + NAD+ <=> Acetoacetyl-CoA + NADH + H+ (R01975, EC 1.1.1.35). Catalysed by 3-hydroxyacyl-CoA dehydrogenase: 123564946; enoyl-CoA hydratase / 3-hydroxyacyl-CoA dehydrogenase / 3,2-trans-enoyl-CoA isomerase: 128546985.
(28) Acetoacetyl-CoA <=> Acetyl-CoA. 2 Acetyl-CoA <=> CoA + Acetoacetyl-CoA (R00238, EC 2.3.1.16, 2.3.1.9). Catalysed by acetyl-CoA C-acetyltransferase: 123551382, 123552205, 123552230, 128551464; acetyl-CoA acyltransferase 2: 123536504; acetyl-CoA acyltransferase: 123524418; acetyl-CoA acyltransferase 1: 123531470.

## Further reactions
Hexadecanoic acid <=> Palmitoyl-CoA. ATP + Hexadecanoic acid + CoA <=> AMP + Palmitoyl-CoA + Diphosphate (R01280, EC 6.2.1.3). Catalysed by long-chain-fatty-acid---CoA ligase: 123554369, 123560138, 123561192, 123564210; long-chain-fatty-acid---CoA ligase: 123522822.
L-Palmitoylcarnitine => Palmitoyl-CoA. Palmitoyl-CoA + L-Carnitine <=> CoA + L-Palmitoylcarnitine (R01923, EC 2.3.1.21). Catalysed by carnitine O-palmitoyltransferase 1, liver isoform: 123533081, 123552128; carnitine O-palmitoyltransferase 2: 123528948.
Glutaryl-CoA => Crotonoyl-CoA. Glutaryl-CoA + FAD <=> FADH2 + Crotonoyl-CoA + CO2 (R02487, EC 1.3.8.6). Catalysed by glutaryl-CoA dehydrogenase: 123524691.
cis,cis-3,6-Dodecadienoyl-CoA <=> trans,cis-Lauro-2,6-dienoyl-CoA (R04756, EC 5.3.3.8). Catalysed by enoyl-CoA hydratase / 3-hydroxyacyl-CoA dehydrogenase / 3,2-trans-enoyl-CoA isomerase: 128546985; Delta3-Delta2-enoyl-CoA isomerase: 123564989; Delta3-Delta2-enoyl-CoA isomerase: 123549045.
Aldehyde <=> Fatty acid. Aldehyde + NAD+ + H2O <=> Fatty acid + NADH + H+ (R00631, EC 1.2.1.3). Catalysed by aldehyde dehydrogenase (NAD+): 123566639, 128556589; aldehyde dehydrogenase family 7 member A1: 123566373.

## Modules complete in this genome
beta-Oxidation, acyl-CoA synthesis (M00086)
beta-Oxidation (M00087)
